7-cyano-7-deazaguanine biosynthesis in Shewanella sediminis HAW-EB3

Class: Purine metabolism. Proteins placed by automatic annotation (unreviewed entries).

Member: 6-carboxytetrahydropterin synthase (EC 4.1.2.50). Genes: Ssed_1811 (A8FU99)
  7,8-dihydroneopterin 3'-triphosphate + H2O = 6-carboxy-5,6,7,8-tetrahydropterin + triphosphate + acetaldehyde + 2 H(+) [RHEA:27966]
Member: 7-carboxy-7-deazaguanine synthase (EC 4.3.99.3). Genes: queE (Ssed_2049, A8FUY5)
  6-carboxy-5,6,7,8-tetrahydropterin + H(+) = 7-carboxy-7-carbaguanine + NH4(+) [RHEA:27974]
